One subsystem of EMBL GEMs Gordonia hydrophobica NBRC 16057, a genome-scale metabolic model of Gordonia hydrophobica NBRC 16057: 49 reactions and 37 genes.
The model file names no subsystems; reactions are grouped by the subsystem or pathway that their identifiers have in BiGG, VMH, KEGG or MetaCyc, so a group may be only a fragment of its pathway.

1. Acyl-CoA dehydrogenase (butanoyl-CoA), EC 1.3.99.3
   Butanoyl-CoA + FAD <-> Crotonoyl-CoA + FADH2  (cytosol)
   Genes: WP_066163812.1 or WP_066164154.1 or WP_066165165.1 or WP_066168979.1 or WP_066169411.1 or WP_066170655.1 or WP_066170788.1 or WP_084247346.1

2. 3-hydroxyacyl-CoA dehydratase (3-hydroxybutanoyl-CoA), EC 4.2.1.55
   (S)-3-Hydroxybutanoyl-CoA <-> Crotonoyl-CoA + H2O  (cytosol)
   Genes: WP_066163470.1 or WP_066163474.1 or WP_066164030.1 or WP_066164689.1 or WP_066164948.1 or WP_066166322.1 or WP_066170618.1 or WP_066172063.1 or WP_084247240.1 or WP_084247288.1

3. Acyl-CoA dehydrogenase (hexanoyl-CoA), EC 1.3.99.3
   FAD + Hexanoyl-CoA (n-C6:0CoA) <-> FADH2 + Trans-Hex-2-enoyl-CoA  (cytosol)
   Genes: WP_066163812.1 or WP_066164154.1 or WP_066165165.1 or WP_066168979.1 or WP_066169411.1 or WP_066170655.1 or WP_066170788.1 or WP_084247346.1

4. 3-hydroxyacyl-CoA dehydratase (3-hydroxyhexanoyl-CoA), EC 4.2.1.74
   (S)-3-Hydroxyhexanoyl-CoA <-> H2O + Trans-Hex-2-enoyl-CoA  (cytosol)
   Genes: WP_066163470.1 or WP_066163474.1 or WP_066163524.1 or WP_066164030.1 or WP_066164689.1 or WP_066164948.1 or WP_066166322.1 or WP_066170618.1 or WP_066172063.1 or WP_084247240.1 or WP_084247288.1

5. Acyl-CoA dehydrogenase (octanoyl-CoA), EC 1.3.99.3
   FAD + Octanoyl-CoA (n-C8:0CoA) <-> FADH2 + Trans-Oct-2-enoyl-CoA  (cytosol)
   Genes: WP_066163812.1 or WP_066164154.1 or WP_066165165.1 or WP_066168979.1 or WP_066169411.1 or WP_066170655.1 or WP_084247346.1

6. 3-hydroxyacyl-CoA dehydratase (3-hydroxyoctanoyl-CoA), EC 4.2.1.74
   (S)-3-Hydroxyoctanoyl-CoA <-> H2O + Trans-Oct-2-enoyl-CoA  (cytosol)
   Genes: WP_066163470.1 or WP_066163474.1 or WP_066163524.1 or WP_066164030.1 or WP_066164689.1 or WP_066164948.1 or WP_066166322.1 or WP_066170618.1 or WP_066172063.1 or WP_084247240.1 or WP_084247288.1

7. Acyl-CoA dehydrogenase (dodecanoyl-CoA), EC 1.3.99.3
   Dodecanoyl-CoA (n-C12:0CoA) + FAD -> Trans-Dodec-2-enoyl-CoA + FADH2  (cytosol)
   Genes: WP_066163812.1 or WP_066164154.1 or WP_066165165.1 or WP_066168979.1 or WP_066169411.1 or WP_066170655.1 or WP_084247346.1

8. 3-hydroxyacyl-CoA dehydratase (3-hydroxydodecanoyl-CoA), EC 4.2.1.74
   (S)-3-Hydroxydodecanoyl-CoA <-> Trans-Dodec-2-enoyl-CoA + H2O  (cytosol)
   Genes: WP_066163470.1 or WP_066163474.1 or WP_066164030.1 or WP_066164689.1 or WP_066164948.1 or WP_066166322.1 or WP_066170618.1 or WP_066172063.1 or WP_084247240.1 or WP_084247288.1

9. Acyl-CoA dehydrogenase (tetradecanoyl-CoA), EC 1.3.99.3
   FAD + Tetradecanoyl-CoA (n-C14:0CoA) <-> FADH2 + Trans-Tetradec-2-enoyl-CoA  (cytosol)
   Genes: WP_066163812.1 or WP_066164154.1 or WP_066165165.1 or WP_066168979.1 or WP_066169411.1 or WP_066170655.1 or WP_084247346.1

10. 3-cis-2-trans-enoyl-CoA isomerase, EC 5.3.3.8
   Tetradecenoyl-CoA (n-C14:1CoA) <-> Trans-Tetradec-2-enoyl-CoA  (cytosol)
   Genes: WP_066163470.1 or WP_066163474.1 or WP_066164030.1 or WP_066164689.1 or WP_066166322.1 or WP_066170618.1 or WP_066172063.1 or WP_084247288.1

11. 3-hydroxyacyl-CoA dehydratase (3-hydroxytetradecanoyl-CoA), EC 4.2.1.74
   (S)-3-Hydroxytetradecanoyl-CoA <-> H2O + Trans-Tetradec-2-enoyl-CoA  (cytosol)
   Genes: WP_066163470.1 or WP_066163474.1 or WP_066163524.1 or WP_066164030.1 or WP_066164689.1 or WP_066164948.1 or WP_066166322.1 or WP_066170618.1 or WP_066172063.1 or WP_084247240.1 or WP_084247288.1

12. Acyl-CoA dehydrogenase (octadecanoyl-CoA)
   FAD + Stearoyl-CoA (n-C18:0CoA) <-> FADH2 + Trans-Octadec-2-enoyl-CoA  (cytosol)
   Genes: WP_066163812.1 or WP_066164154.1 or WP_066165165.1 or WP_066168979.1 or WP_066169411.1 or WP_066170655.1 or WP_084247346.1

13. 3-cis-2-trans-enoyl-CoA isomerase, EC 5.3.3.8
   Octadecenoyl-CoA (n-C18:1CoA) <-> Trans-Octadec-2-enoyl-CoA  (cytosol)
   Genes: WP_066163470.1 or WP_066163474.1 or WP_066164030.1 or WP_066164689.1 or WP_066166322.1 or WP_066170618.1 or WP_066172063.1 or WP_084247288.1

14. 3-hydroxyacyl-CoA dehydratase (3-hydroxyoctadecanoyl-CoA), EC 4.2.1.134
   (S)-3-Hydroxyoctadecanoyl-CoA <-> H2O + Trans-Octadec-2-enoyl-CoA  (cytosol)
   Genes: WP_066163470.1 or WP_066163474.1 or WP_066164030.1 or WP_066164689.1 or WP_066166322.1 or WP_066170618.1 or WP_066172063.1 or WP_084247240.1 or WP_084247288.1

15. 3-cis-2-trans-enoyl-CoA isomerase, EC 5.3.3.8
   Hexadecenoyl-CoA (n-C16:1CoA) <-> Trans-Hexadec-2-enoyl-CoA  (cytosol)
   Genes: WP_066163470.1 or WP_066163474.1 or WP_066164030.1 or WP_066164689.1 or WP_066166322.1 or WP_066170618.1 or WP_066172063.1 or WP_084247288.1

16. Acyl-CoA dehydrogenase (hexadecanoyl-CoA), EC 1.3.99.3
   FAD + Palmitoyl-CoA (n-C16:0CoA) <-> FADH2 + Trans-Hexadec-2-enoyl-CoA  (cytosol)
   Genes: WP_066163812.1 or WP_066164154.1 or WP_066165165.1 or WP_066168979.1 or WP_066169411.1 or WP_066170655.1 or WP_084247346.1

17. 3-hydroxyacyl-CoA dehydratase (3-hydroxyhexadecanoyl-CoA), EC 4.2.1.74
   (S)-3-Hydroxyhexadecanoyl-CoA <-> H2O + Trans-Hexadec-2-enoyl-CoA  (cytosol)
   Genes: WP_066163470.1 or WP_066163474.1 or WP_066163524.1 or WP_066164030.1 or WP_066164689.1 or WP_066164948.1 or WP_066166322.1 or WP_066170618.1 or WP_066172063.1 or WP_084247240.1 or WP_084247288.1

18. Acetyl-CoA C-acetyltransferase, EC 2.3.1.9
   2 Acetyl-CoA <-> Acetoacetyl-CoA + CoA  (cytosol)
   Genes: WP_066164321.1 or WP_066164604.1 or WP_066165893.1 or WP_066169370.1 or WP_066169452.1 or WP_066169579.1 or WP_066171448.1 or WP_066172009.1

19. 3-hydroxyacyl-CoA dehydrogenase (acetoacetyl-CoA), EC 1.1.1.35
   Acetoacetyl-CoA + H+ + NADH <-> (S)-3-Hydroxybutanoyl-CoA + NAD+  (cytosol)
   Genes: WP_066162396.1 or WP_084247240.1

20. 3-hydroxyacyl-CoA dehydrogenase (acetoacetyl-CoA), EC 1.1.1.35
   (S)-3-Hydroxybutanoyl-CoA + NAD+ -> Acetoacetyl-CoA + H+ + NADH  (cytosol)
   Genes: WP_066170886.1 or WP_084247240.1

21. 3-ketoacyl-CoA thiolase, EC 2.3.1.9
   Acetoacetyl-CoA + CoA -> 2 Acetyl-CoA  (cytosol)
   Genes: WP_066164321.1 or WP_066169370.1

22. Acetyl-CoA C-acyltransferase (butanoyl-CoA) (r), EC 2.3.1.9
   Acetyl-CoA + Butanoyl-CoA <-> 3-Oxohexanoyl-CoA + CoA  (cytosol)
   Genes: WP_066164321.1 or WP_066164604.1 or WP_066165893.1 or WP_066169370.1 or WP_066169452.1

23. 3-hydroxyacyl-CoA dehydrogenase (3-oxohexanoyl-CoA), EC 1.1.1.35
   3-Oxohexanoyl-CoA + H+ + NADH <-> (S)-3-Hydroxyhexanoyl-CoA + NAD+  (cytosol)
   Genes: WP_066162396.1 or WP_084247240.1

24. 3-hydroxyacyl-CoA dehydrogenase (3-oxohexanoyl-CoA), EC 1.1.1.35
   (S)-3-Hydroxyhexanoyl-CoA + NAD+ -> 3-Oxohexanoyl-CoA + H+ + NADH  (cytosol)
   Genes: WP_066170886.1 or WP_084247240.1

25. Acetyl-CoA C-acyltransferase (hexanoyl-CoA) (r), EC 2.3.1.9
   Acetyl-CoA + Hexanoyl-CoA (n-C6:0CoA) <-> 3-Oxooctanoyl-CoA + CoA  (cytosol)
   Genes: WP_066164321.1 or WP_066164604.1 or WP_066165893.1 or WP_066169370.1 or WP_066169452.1

26. 3-hydroxyacyl-CoA dehydrogenase (3-oxooctanoyl-CoA), EC 1.1.1.35
   3-Oxooctanoyl-CoA + H+ + NADH <-> (S)-3-Hydroxyoctanoyl-CoA + NAD+  (cytosol)
   Genes: WP_066162396.1 or WP_084247240.1

27. 3-hydroxyacyl-CoA dehydrogenase (3-oxooctanoyl-CoA), EC 1.1.1.35
   (S)-3-Hydroxyoctanoyl-CoA + NAD+ -> 3-Oxooctanoyl-CoA + H+ + NADH  (cytosol)
   Genes: WP_066170886.1 or WP_084247240.1

28. Acetyl-CoA C-acyltransferase (octanoyl-CoA) (r), EC 2.3.1.9
   Acetyl-CoA + Octanoyl-CoA (n-C8:0CoA) <-> 3-Oxodecanoyl-CoA + CoA  (cytosol)
   Genes: WP_066164321.1 or WP_066164604.1 or WP_066165893.1 or WP_066169370.1 or WP_066169452.1

29. 3-hydroxyacyl-CoA dehydrogenase (3-oxodecanoyl-CoA), EC 1.1.1.35
   3-Oxodecanoyl-CoA + H+ + NADH <-> (S)-3-Hydroxydecanoyl-CoA + NAD+  (cytosol)
   Genes: WP_066162396.1 or WP_084247240.1

30. 3-hydroxyacyl-CoA dehydratase (3-hydroxydecanoyl-CoA), EC 4.2.1.74
   (S)-3-Hydroxydecanoyl-CoA <-> Trans-Dec-2-enoyl-CoA + H2O  (cytosol)
   Genes: WP_066163470.1 or WP_066163474.1 or WP_066163524.1 or WP_066164030.1 or WP_066164689.1 or WP_066164948.1 or WP_066166322.1 or WP_066170618.1 or WP_066172063.1 or WP_084247240.1 or WP_084247288.1

31. Acyl-CoA dehydrogenase (decanoyl-CoA), EC 1.3.99.3
   Decanoyl-CoA (n-C10:0CoA) + FAD <-> Trans-Dec-2-enoyl-CoA + FADH2  (cytosol)
   Genes: WP_066163812.1 or WP_066164154.1 or WP_066165165.1 or WP_066168979.1 or WP_066169411.1 or WP_066170655.1 or WP_084247346.1

32. 3-hydroxyacyl-CoA dehydrogenase (3-oxodecanoyl-CoA), EC 1.1.1.35
   (S)-3-Hydroxydecanoyl-CoA + NAD+ -> 3-Oxodecanoyl-CoA + H+ + NADH  (cytosol)
   Genes: WP_066170886.1 or WP_084247240.1

33. Acetyl-CoA C-acyltransferase (dodecanoyl-CoA) (r), EC 2.3.1.9
   Acetyl-CoA + Dodecanoyl-CoA (n-C12:0CoA) <-> 3-Oxotetradecanoyl-CoA + CoA  (cytosol)
   Genes: WP_066164321.1 or WP_066164604.1 or WP_066165893.1 or WP_066169370.1 or WP_066169452.1

34. 3-hydroxyacyl-CoA dehydrogenase (3-oxotetradecanoyl-CoA), EC 1.1.1.35
   3-Oxotetradecanoyl-CoA + H+ + NADH <-> (S)-3-Hydroxytetradecanoyl-CoA + NAD+  (cytosol)
   Genes: WP_066162396.1 or WP_084247240.1

35. 3-hydroxyacyl-CoA dehydrogenase (3-oxotetradecanoyl-CoA), EC 1.1.1.35
   (S)-3-Hydroxytetradecanoyl-CoA + NAD+ -> 3-Oxotetradecanoyl-CoA + H+ + NADH  (cytosol)
   Genes: WP_066170886.1 or WP_084247240.1

36. Acetyl-CoA C-acyltransferase (tetradecanoyl-CoA) (r), EC 2.3.1.9
   Acetyl-CoA + Tetradecanoyl-CoA (n-C14:0CoA) <-> 3-Oxohexadecanoyl-CoA + CoA  (cytosol)
   Genes: WP_066164321.1 or WP_066164604.1 or WP_066165893.1 or WP_066169370.1 or WP_066169452.1

37. 3-hydroxyacyl-CoA dehydrogenase (3-oxohexadecanoyl-CoA), EC 1.1.1.35
   3-Oxohexadecanoyl-CoA + H+ + NADH <-> (S)-3-Hydroxyhexadecanoyl-CoA + NAD+  (cytosol)
   Genes: WP_066162396.1 or WP_084247240.1

38. 3-hydroxyacyl-CoA dehydrogenase (3-oxohexadecanoyl-CoA), EC 1.1.1.35
   (S)-3-Hydroxyhexadecanoyl-CoA + NAD+ -> 3-Oxohexadecanoyl-CoA + H+ + NADH  (cytosol)
   Genes: WP_066170886.1 or WP_084247240.1

39. Acetyl-CoA acyltransferase (hexadecanoyl-CoA), (r)
   3-Oxooctadecanoyl-CoA + CoA <-> Acetyl-CoA + Palmitoyl-CoA (n-C16:0CoA)  (cytosol)
   Genes: WP_066164321.1 or WP_066164604.1 or WP_066169370.1 or WP_066169452.1

40. Acetyl-CoA carboxylase, EC 6.4.1.2
   Acetyl-CoA + ATP + Bicarbonate -> ADP + H+ + Malonyl-CoA + Phosphate  (cytosol)
   Genes: (WP_066163165.1 and WP_066170737.1) or (WP_066165766.1 and WP_066165768.1) or (WP_066165766.1 and WP_066166906.1)

41. Malonyl-CoA-ACP transacylase, EC 2.3.1.86
   Acyl carrier protein + Malonyl-CoA <-> CoA + Malonyl-[acyl-carrier protein]  (cytosol)
   Genes: WP_084247249.1

42. Beta-ketoacyl-ACP synthase, EC 2.3.1.86
   Acetyl-ACP + H+ + Malonyl-[acyl-carrier protein] -> Acyl carrier protein + Acetoacetyl-ACP + CO2  (cytosol)
   Genes: WP_066169730.1

43. Acetyl-CoA ACP transacylase, EC 2.3.1.86
   Acyl carrier protein + Acetyl-CoA <-> Acetyl-ACP + CoA  (cytosol)
   Genes: WP_066169730.1

44. 3-hydroxy-myristoyl-ACP synthesis
   Dodecanoyl-ACP (n-C12:0ACP) + 2 H+ + Malonyl-[acyl-carrier protein] + NADPH -> (R)-3-Hydroxytetradecanoyl-[acyl-carrier protein] + Acyl carrier protein + CO2 + NADP+  (cytosol)
   Genes: WP_066169708.1 and WP_066169730.1

45. Acetyl-CoA C-acyltransferase (decanoyl-CoA) (r), EC 2.3.1.9
   3-Oxododecanoyl-CoA + CoA -> Acetyl-CoA + Decanoyl-CoA (n-C10:0CoA)  (cytosol)
   Genes: WP_066164321.1 or WP_066164604.1 or WP_066165893.1 or WP_066169370.1 or WP_066169452.1

46. 3-hydroxyacyl-CoA dehydrogenase (3-oxododecanoyl-CoA), EC 1.1.1.35
   3-Oxododecanoyl-CoA + H+ + NADH <-> (S)-3-Hydroxydodecanoyl-CoA + NAD+  (cytosol)
   Genes: WP_066162396.1 or WP_084247240.1

47. 3-hydroxyacyl-CoA dehydrogenase (3-oxododecanoyl-CoA), EC 1.1.1.35
   (S)-3-Hydroxydodecanoyl-CoA + NAD+ -> 3-Oxododecanoyl-CoA + H+ + NADH  (cytosol)
   Genes: WP_066170886.1 or WP_084247240.1

48. 3-hydroxyacyl-CoA dehydrogenase (3-oxooctadecanoyl-CoA), peroxisomal, EC 1.1.1.35
   3-Oxooctadecanoyl-CoA + H+ + NADH <-> (S)-3-Hydroxyoctadecanoyl-CoA + NAD+  (cytosol)
   Genes: WP_066162396.1 or WP_084247240.1

49. 3-hydroxyacyl-CoA dehydrogenase (3-oxooctadecanoyl-CoA), EC 1.1.1.35
   (S)-3-Hydroxyoctadecanoyl-CoA + NAD+ -> 3-Oxooctadecanoyl-CoA + H+ + NADH  (cytosol)
   Genes: WP_084247240.1

Subsystem: Membrane Lipid Metabolism